Hydrogen sulfide biosynthesis in Entomomonas moraniae

Class: Sulfur metabolism. Proteins placed by automatic annotation (unreviewed entries).

Sub-pathway: sulfite from sulfate
Step 1 of 3: sulfate adenylyltransferase (EC 2.7.7.4). Genes: cysD (DM558_11395, A0A3Q9JMA2), cysN (DM558_11390, A0A3S9XG84)
  sulfate + ATP + H(+) = adenosine 5'-phosphosulfate + diphosphate [RHEA:18133]
Step 2 of 3: adenylyl-sulfate kinase (EC 2.7.1.25). Genes: cysC (DM558_11105, A0A3S9XFS6)
  adenosine 5'-phosphosulfate + ATP = 3'-phosphoadenylyl sulfate + ADP + H(+) [RHEA:24152]
